Organism: Zygosaccharomyces mellis. Proteins placed by automatic annotation (unreviewed entries).

Other members. Genes: ZYGM_002504 (A0A4C2E5V7)

Pathway: protein neddylation (protein modification) in Zygosaccharomyces mellis.
